Organism: Galdieria sulphuraria
Source: MapMan bin assignment (Mercator4 X4, Ensembl Plants 39)

MSH2-x heterodimers (2):
Gasu_26500, Gasu_29550

MLH1-PMS1 heterodimer (2):
Gasu_05100, Gasu_22900

MapMan bin: DNA damage response > DNA repair mechanisms > mismatch repair (MMR)
Identifier: 14.5.4
Parent bin: DNA damage response > DNA repair mechanisms
Child terms with annotated genes: DNA damage response > DNA repair mechanisms > mismatch repair (MMR) > MSH2-x mismatch repair heterodimers (2); DNA damage response > DNA repair mechanisms > mismatch repair (MMR) > MLH1-PMS1 heterodimer (2)
